Pyruvate metabolism in Sulfuricella denitrificans skB26
Subsystem of EMBL GEMs Sulfuricella denitrificans skB26, a genome-scale metabolic model of Sulfuricella denitrificans skB26. It holds 7 reactions and 7 genes.
The model file names no subsystems; reactions are grouped by the subsystem or pathway that their identifiers have in BiGG, VMH, KEGG or MetaCyc, so a group may be only a fragment of its pathway.

1. Acetate kinase, EC 2.7.2.15
   Acetate + ATP <-> Acetyl phosphate + ADP  (cytosol)
   Genes: WP_009206504.1

2. Acetyl-CoA synthetase, EC 6.2.1.1
   Acetate + ATP + CoA -> Acetyl-CoA + AMP + Diphosphate  (cytosol)
   Genes: WP_009204963.1

3. D-Lactaldehyde NAD+ oxidoreductase (glutathione-formylating)
   Reduced glutathione + D-Lactaldehyde + NAD+ <-> H+ + (R)-S-Lactoylglutathione + NADH  (cytosol)
   Genes: WP_009205240.1

4. Oxaloacetate decarboxylase, EC 4.1.1.3
   H+ + Oxaloacetate -> CO2 + Pyruvate  (cytosol)
   Genes: WP_009205681.1

5. Pyruvate synthase
   CoA + 2 Flavodoxin semi oxidized + Pyruvate -> Acetyl-CoA + CO2 + 2 Flavodoxin reduced + H+  (cytosol)
   Genes: WP_009205232.1

6. Alcohol dehydrogenase  reverse rxn  acetaldehyde   ethanol, EC 1.1.1.71
   Acetaldehyde + H+ + NADH -> Ethanol + NAD+  (cytosol)
   Genes: WP_009206058.1

7. Alcohol dehydrogenase (ethanol), EC 1.1.1.71
   Ethanol + NAD+ <-> Acetaldehyde + H+ + NADH  (cytosol)
   Genes: WP_009205240.1 or WP_009205717.1 or WP_009206058.1

Genes: WP_009206504.1, WP_009204963.1, WP_009206058.1, WP_009205240.1, WP_009205717.1, WP_009205681.1, WP_009205232.1